Chlorophyll biosynthesis in Planktothrix tepida PCC 9214

Class: Porphyrin-containing compound metabolism. Proteins placed by automatic annotation (unreviewed entries).

Member: magnesium chelatase (EC 6.6.1.1). Genes: chlD (PL9214640002, A0A1J1LNC6), chlI (PL9214520103, A0A1J1LNP8)
  protoporphyrin IX + Mg(2+) + ATP + H2O = Mg-protoporphyrin IX + ADP + phosphate + 3 H(+) [RHEA:13961]
Other members. Genes: por (PL9214510103, A0A1J1LN67)
